Pathway: Citrate cycle (TCA cycle) - Fusobacterium vincentii 3_1_36A2
KEGG pathway fnc00020
Organism: Fusobacterium vincentii 3_1_36A2 (Prokaryotes > Bacteria > Fusobacteriota > Fusobacterium)
Projected from a reference pathway through KEGG orthologs, so not all of it need apply to this organism.
Class: Metabolism > Carbohydrate metabolism

## Reactions
Pyruvate <=> Acetyl-CoA. 2 Reduced ferredoxin + Acetyl-CoA + CO2 + 2 H+ <=> 2 Oxidized ferredoxin + Pyruvate + CoA (R01196, EC 1.2.7.1). Catalysed by pyruvate-ferredoxin/flavodoxin oxidoreductase: HMPREF0946_01425, HMPREF0946_00616.
Oxaloacetate => Phosphoenolpyruvate. ATP + Oxaloacetate <=> ADP + Phosphoenolpyruvate + CO2 (R00341, EC 4.1.1.49). Catalysed by phosphoenolpyruvate carboxykinase (ATP): HMPREF0946_00565.

## Modules complete in this genome
Gluconeogenesis, oxaloacetate => fructose-6P (M00003)
Pyruvate oxidation, pyruvate => acetyl-CoA (M00307)
